Organism: Canis lupus dingo. Proteins placed by automatic annotation (unreviewed entries).

Sub-pathway: AMP from IMP
Step 1 of 2: adenylosuccinate synthase (EC 6.3.4.4). Genes: ADSS2 (A0A8C0JKD1), ADSS1 (A0A8C0K4Y6), ENSCAFG00020011450.1 (A0A8C0QZ32)
  IMP + L-aspartate + GTP = N(6)-(1,2-dicarboxyethyl)-AMP + GDP + phosphate + 2 H(+) [RHEA:15753]
Step 2 of 2: adenylosuccinate lyase (EC 4.3.2.2). Genes: ADSL (A0A8C0JL16)
  (2S)-2-[5-amino-1-(5-phospho-beta-D-ribosyl)imidazole-4-carboxamido]succinate = 5-amino-1-(5-phospho-beta-D-ribosyl)imidazole-4-carboxamide + fumarate [RHEA:23920]
  N(6)-(1,2-dicarboxyethyl)-AMP = fumarate + AMP [RHEA:16853]

Pathway: AMP biosynthesis via de novo pathway (purine metabolism) in Canis lupus dingo.
